CTP biosynthesis via salvage pathway in Alligator mississippiensis

Class: Pyrimidine metabolism. Proteins placed by automatic annotation (unreviewed entries).

Sub-pathway: CTP from cytidine
Step 1 of 3: uridine/cytidine kinase (EC 2.7.1.48). Genes: UCK2 (Y1Q_0004364, A0A151MII7), Y1Q_0021173 (A0A151MZX2)
  uridine + ATP = UMP + ADP + H(+) [RHEA:16825]
  cytidine + ATP = CMP + ADP + H(+) [RHEA:24674]
Step 1 of 3: uridine/cytidine kinase (EC 2.7.1.48). Genes: UCK1 (Y1Q_0005715, A0A151MG12)
  cytidine + ATP = CMP + ADP + H(+) [RHEA:24674]
  uridine + ATP = UMP + ADP + H(+) [RHEA:16825]
